A KEGG organism pathway
Organism: Leptodesmis sichuanensis (Prokaryotes > Bacteria > Cyanobacteriota > Leptodesmis)
The steps and any description are KEGG's general ones. This genome's genes are matched to them by orthology.

[Reaction sequence 1]
Step 1: beta-D-Glucose 6-phosphate => D-Glucono-1,5-lactone 6-phosphate. beta-D-Glucose 6-phosphate + NADP+ <=> D-Glucono-1,5-lactone 6-phosphate + NADPH + H+ (R02736, EC 1.1.1.363, 1.1.1.49). Catalysed by glucose-6-phosphate 1-dehydrogenase: KIK02_18970. Alternatively: beta-D-Glucose 6-phosphate + NAD+ <=> D-Glucono-1,5-lactone 6-phosphate + NADH + H+ (R10907, EC 1.1.1.363). Catalysed by glucose-6-phosphate 1-dehydrogenase: KIK02_18970.
Step 2: D-Glucono-1,5-lactone 6-phosphate => 6-Phospho-D-gluconate. D-Glucono-1,5-lactone 6-phosphate + H2O <=> 6-Phospho-D-gluconate (R02035, EC 3.1.1.31). Catalysed by 6-phosphogluconolactonase: pgl (KIK02_24010).
Step 3: 6-Phospho-D-gluconate => D-Ribulose 5-phosphate. 6-Phospho-D-gluconate + NADP+ <=> D-Ribulose 5-phosphate + CO2 + NADPH + H+ (R01528, EC 1.1.1.44). Catalysed by 6-phosphogluconate dehydrogenase: gnd (KIK02_08555). Alternatively: 6-Phospho-D-gluconate + NAD+ <=> D-Ribulose 5-phosphate + CO2 + NADH + H+ (R10221, EC 1.1.1.343). Catalysed by 6-phosphogluconate dehydrogenase: gnd.
Step 4: D-Ribulose 5-phosphate <=> D-Xylulose 5-phosphate (R01529, EC 5.1.3.1). Catalysed by ribulose-phosphate 3-epimerase: KIK02_09585.
Step 5: From the product of step 3: D-Ribulose 5-phosphate <=> D-Ribose 5-phosphate. D-Ribose 5-phosphate <=> D-Ribulose 5-phosphate (R01056, EC 5.3.1.6). Catalysed by ribose 5-phosphate isomerase A: rpiA (KIK02_22605).
Step 6: D-Ribose 5-phosphate + D-Xylulose 5-phosphate <=> Sedoheptulose 7-phosphate + D-Glyceraldehyde 3-phosphate. Sedoheptulose 7-phosphate + D-Glyceraldehyde 3-phosphate <=> D-Ribose 5-phosphate + D-Xylulose 5-phosphate (R01641, EC 2.2.1.1). Catalysed by transketolase: tkt (KIK02_24280).
Step 7: Sedoheptulose 7-phosphate + D-Glyceraldehyde 3-phosphate <=> D-Erythrose 4-phosphate + D-Fructose 6-phosphate (R08575, EC 2.2.1.2). Catalysed by transaldolase: KIK02_00510, tal (KIK02_18965).
Step 8: D-Erythrose 4-phosphate + D-Xylulose 5-phosphate <=> D-Fructose 6-phosphate + D-Glyceraldehyde 3-phosphate. D-Fructose 6-phosphate + D-Glyceraldehyde 3-phosphate <=> D-Erythrose 4-phosphate + D-Xylulose 5-phosphate (R01067, EC 2.2.1.1). Catalysed by transketolase: tkt.
Step 9: D-Fructose 6-phosphate <=> alpha-D-Glucose 6-phosphate. alpha-D-Glucose 6-phosphate <=> D-Fructose 6-phosphate (R13199, EC 5.3.1.9). Catalysed by glucose-6-phosphate isomerase: KIK02_00495.
Step 10: alpha-D-Glucose 6-phosphate <=> beta-D-Glucose 6-phosphate (R02739, EC 5.3.1.9). Catalysed by glucose-6-phosphate isomerase: KIK02_00495.

[Reaction sequence 2 (genes listed for only part of it)]
Step 1: D-Ribulose 5-phosphate + Formaldehyde <=> D-arabino-Hex-3-ulose 6-phosphate. Reaction R05338. No gene is listed for this step.
Step 2: D-arabino-Hex-3-ulose 6-phosphate <=> D-Fructose 6-phosphate. Reaction R05339. No gene is listed for this step.
Step 3: D-Fructose 6-phosphate => D-Fructose 1,6-bisphosphate. ATP + D-Fructose 6-phosphate <=> ADP + D-Fructose 1,6-bisphosphate (R00756, EC 2.7.1.11). Catalysed by ATP-dependent phosphofructokinase / diphosphate-dependent phosphofructokinase: KIK02_08900, KIK02_12010, KIK02_20980.
Step 4: D-Fructose 1,6-bisphosphate <=> D-Glyceraldehyde 3-phosphate. D-Fructose 1,6-bisphosphate <=> Glycerone phosphate + D-Glyceraldehyde 3-phosphate (R01068, EC 4.1.2.13). Catalysed by fructose-bisphosphate aldolase, class II: fba (KIK02_02215).

[Further reactions]
2-Dehydro-3-deoxy-6-phospho-D-gluconate <=> D-Glyceraldehyde 3-phosphate + Pyruvate (R05605, EC 4.1.2.14). Catalysed by 2-dehydro-3-deoxyphosphogluconate aldolase / (4S)-4-hydroxy-2-oxoglutarate aldolase: KIK02_18525.
D-Ribose 5-phosphate <=> 5-Phospho-alpha-D-ribose 1-diphosphate. ATP + D-Ribose 5-phosphate <=> AMP + 5-Phospho-alpha-D-ribose 1-diphosphate (R01049, EC 2.7.6.1). Catalysed by ribose-phosphate pyrophosphokinase: KIK02_14850.
D-Xylulose 5-phosphate => D-Glyceraldehyde 3-phosphate. D-Xylulose 5-phosphate + Orthophosphate <=> Acetyl phosphate + D-Glyceraldehyde 3-phosphate + H2O (R01621, EC 4.1.2.9). Catalysed by xylulose-5-phosphate/fructose-6-phosphate phosphoketolase: KIK02_04770.
D-Glyceraldehyde 3-phosphate => 3-Phospho-D-glycerate. D-Glyceraldehyde 3-phosphate + NADP+ + H2O <=> 3-Phospho-D-glycerate + NADPH + H+ (R01058, EC 1.2.1.9). Catalysed by glyceraldehyde-3-phosphate dehydrogenase (NADP+): KIK02_07735.
D-Fructose 6-phosphate <=> D-Fructose 1,6-bisphosphate. Diphosphate + D-Fructose 6-phosphate <=> Orthophosphate + D-Fructose 1,6-bisphosphate (R00764, EC 2.7.1.90). Catalysed by ATP-dependent phosphofructokinase / diphosphate-dependent phosphofructokinase: KIK02_08900, KIK02_12010, KIK02_20980.
D-Fructose 1,6-bisphosphate => D-Fructose 6-phosphate. D-Fructose 1,6-bisphosphate + H2O <=> D-Fructose 6-phosphate + Orthophosphate (R00762, EC 3.1.3.11). Catalysed by fructose-1,6-bisphosphatase I: fbp (KIK02_18960); fructose-1,6-bisphosphatase II / sedoheptulose-1,7-bisphosphatase: glpX (KIK02_23185).
alpha-D-Glucose 6-phosphate <=> beta-D-Fructose 6-phosphate (R02740, EC 5.3.1.9). Catalysed by glucose-6-phosphate isomerase: KIK02_00495.
D-Ribose <=> D-Ribose 5-phosphate. ATP + D-Ribose <=> ADP + D-Ribose 5-phosphate (R01051, EC 2.7.1.15). Catalysed by ribokinase: rbsK (KIK02_04970).
alpha-D-Ribose 1-phosphate <=> D-Ribose 5-phosphate (R01057, EC 5.4.2.2). Catalysed by phosphoglucomutase: KIK02_00500, KIK02_23910.
2-Deoxy-D-ribose 5-phosphate <=> D-Glyceraldehyde 3-phosphate. 2-Deoxy-D-ribose 5-phosphate <=> D-Glyceraldehyde 3-phosphate + Acetaldehyde (R01066, EC 4.1.2.4). Catalysed by deoxyribose-phosphate aldolase: deoC (KIK02_03485).
Deoxyribose <=> 2-Deoxy-D-ribose 5-phosphate. 2-Deoxy-D-ribose 5-phosphate + ADP <=> Deoxyribose + ATP (R02750, EC 2.7.1.15). Catalysed by ribokinase: rbsK.

This pathway is Pentose phosphate pathway - Leptodesmis sichuanensis.
KEGG pathway lsc00030
Class: Metabolism > Carbohydrate metabolism

[Modules complete in this genome]
Pentose phosphate pathway (Pentose phosphate cycle) (M00004)
PRPP biosynthesis, ribose-5P => PRPP (M00005)
Pentose phosphate pathway, oxidative phase, glucose-6P => ribulose-5P (M00006)
Pentose phosphate pathway, non-oxidative phase, fructose-6P => ribose-5P (M00007)
